Pathway: Tryptophan metabolism - Halalkaliarchaeum desulfuricum
KEGG pathway hdf00380
Organism: Halalkaliarchaeum desulfuricum (Prokaryotes > Archaea > Methanobacteriota > Halalkaliarchaeum)
Projected from a reference pathway through KEGG orthologs, so not all of it need apply to this organism.
Class: Metabolism > Amino acid metabolism

Reactions
- 3-Hydroxyanthranilate => Cinnavalininate. 2 3-Hydroxyanthranilate + 4 Oxygen <=> Cinnavalininate + 2 Superoxide + 2 Hydrogen peroxide + 2 H+ (R02670, EC 1.11.1.21). Catalysed by catalase-peroxidase: katG (AArcSl_2070).
- Indole-3-acetaldehyde => Indole-3-acetate. Indole-3-acetaldehyde + NAD+ + H2O <=> Indole-3-acetate + NADH + H+ (R02678, EC 1.2.1.3). Catalysed by aldehyde dehydrogenase (NAD+): AArcSl_0486, AArcSl_2226.
- 2-Oxoadipate => Glutaryl-CoA. 2-Oxoadipate + CoA + NAD+ <=> Glutaryl-CoA + CO2 + NADH + H+ (R01933, EC 1.2.1.-). Catalysed by dihydrolipoyl dehydrogenase: pdhD (AArcSl_0408).
- Glutaryl-CoA => Crotonoyl-CoA. Glutaryl-CoA + Electron-transferring flavoprotein <=> Crotonoyl-CoA + Reduced electron-transferring flavoprotein + CO2 (R02488, EC 1.3.8.6). Catalysed by glutaryl-CoA dehydrogenase: gcdH (AArcSl_2831).
- Acetoacetyl-CoA => Acetyl-CoA. 2 Acetyl-CoA <=> CoA + Acetoacetyl-CoA (R00238, EC 2.3.1.9). Catalysed by acetyl-CoA C-acetyltransferase: atoB (AArcSl_0331), AArcSl_2474.
- 5-Hydroxyindoleacetaldehyde => 5-Hydroxyindoleacetate. 5-Hydroxyindoleacetaldehyde + NAD+ + H2O <=> 5-Hydroxyindoleacetate + H+ + NADH (R04903, EC 1.2.1.3). Catalysed by aldehyde dehydrogenase (NAD+): AArcSl_0486, AArcSl_2226.
